Glyoxylate cycle in Exophiala spinifera

Class: Carbohydrate metabolism. Proteins placed by automatic annotation (unreviewed entries).

Sub-pathway: (S)-malate from isocitrate
Step 2 of 2: malate synthase (EC 2.3.3.9). Genes: PV08_11142 (A0A0D1Y5H2)
  glyoxylate + acetyl-CoA + H2O = (S)-malate + CoA + H(+) [RHEA:18181]
